Organism: Lotus japonicus
Source: MapMan bin assignment (PLAZA 5.0)

Genes assigned to this bin (1):
- LjContig00081g0014444

MapMan bin: RNA processing > organelle machinery > RNA modification > C-to-U RNA editing > PPR-type RNA editing factor activities > RNA editing factor (AEF1)
Identifier: 16.11.3.3.4.43
Parent bin: RNA processing > organelle machinery > RNA modification > C-to-U RNA editing > PPR-type RNA editing factor activities
